1,6-anhydro-N-acetylmuramate degradation in Limnospira maxima CS-328

Class: Amino-sugar metabolism. Proteins placed by automatic annotation (unreviewed entries).

Member: anhydro-N-acetylmuramic acid kinase (EC 2.7.1.170). Genes: anmK (AmaxDRAFT_2283, B5W0J3)
  1,6-anhydro-N-acetyl-beta-muramate + ATP + H2O = N-acetyl-D-muramate 6-phosphate + ADP + H(+) [RHEA:24952]
